Membrane Lipid Metabolism in Rufibacter ruber CCM 8646
Subsystem of EMBL GEMs Rufibacter ruber CCM 8646, a genome-scale metabolic model of Rufibacter ruber CCM 8646. It holds 42 reactions and 22 genes.
The model file names no subsystems; reactions are grouped by the subsystem or pathway that their identifiers have in BiGG, VMH, KEGG or MetaCyc, so a group may be only a fragment of its pathway.

1. Acetyl-CoA acyltransferase (hexadecanoyl-CoA), (r) (ACACT8r)
   3-Oxooctadecanoyl-CoA + CoA <=> Acetyl-CoA + Palmitoyl-CoA (n-C16:0CoA)  (cytosol)

2. Acetyl-CoA C-acetyltransferase (ACACT1r), EC 2.3.1.9
   2 Acetyl-CoA <=> Acetoacetyl-CoA + CoA  (cytosol)
   Genes: WP_066830484.1 or WP_066836728.1

3. 3-hydroxyacyl-CoA dehydrogenase (acetoacetyl-CoA) (HACD1), EC 1.1.1.35
   Acetoacetyl-CoA + H+ + NADH <=> (S)-3-Hydroxybutanoyl-CoA + NAD+  (cytosol)
   Genes: WP_066831289.1

4. 3-hydroxyacyl-CoA dehydratase (3-hydroxybutanoyl-CoA) (ECOAH1), EC 4.2.1.55
   (S)-3-Hydroxybutanoyl-CoA <=> Crotonoyl-CoA + H2O  (cytosol)
   Genes: WP_066830895.1 or WP_066835168.1

5. Acyl-CoA dehydrogenase (butanoyl-CoA) (ACOAD1f), EC 1.3.99.3
   Butanoyl-CoA + FAD <=> Crotonoyl-CoA + FADH2  (cytosol)
   Genes: WP_066837265.1

6. Acetyl-CoA C-acyltransferase (butanoyl-CoA) (r) (ACACT2r), EC 2.3.1.9
   Acetyl-CoA + Butanoyl-CoA <=> 3-Oxohexanoyl-CoA + CoA  (cytosol)
   Genes: WP_066832957.1

7. 3-hydroxyacyl-CoA dehydrogenase (3-oxohexanoyl-CoA) (HACD2), EC 1.1.1.35
   3-Oxohexanoyl-CoA + H+ + NADH <=> (S)-3-Hydroxyhexanoyl-CoA + NAD+  (cytosol)
   Genes: WP_066831289.1

8. 3-hydroxyacyl-CoA dehydratase (3-hydroxyhexanoyl-CoA) (ECOAH2), EC 4.2.1.74
   (S)-3-Hydroxyhexanoyl-CoA <=> H2O + Trans-Hex-2-enoyl-CoA  (cytosol)
   Genes: WP_066830895.1 or WP_066835168.1

9. Acyl-CoA dehydrogenase (hexanoyl-CoA) (ACOAD2f), EC 1.3.99.3
   FAD + Hexanoyl-CoA (n-C6:0CoA) <=> FADH2 + Trans-Hex-2-enoyl-CoA  (cytosol)
   Genes: WP_066837265.1

10. Acetyl-CoA C-acyltransferase (hexanoyl-CoA) (r) (ACACT3r), EC 2.3.1.9
   Acetyl-CoA + Hexanoyl-CoA (n-C6:0CoA) <=> 3-Oxooctanoyl-CoA + CoA  (cytosol)
   Genes: WP_066832957.1

11. 3-hydroxyacyl-CoA dehydrogenase (3-oxooctanoyl-CoA) (HACD3), EC 1.1.1.35
   3-Oxooctanoyl-CoA + H+ + NADH <=> (S)-3-Hydroxyoctanoyl-CoA + NAD+  (cytosol)
   Genes: WP_066831289.1

12. 3-hydroxyacyl-CoA dehydratase (3-hydroxyoctanoyl-CoA) (ECOAH3), EC 4.2.1.74
   (S)-3-Hydroxyoctanoyl-CoA <=> H2O + Trans-Oct-2-enoyl-CoA  (cytosol)
   Genes: WP_066830895.1 or WP_066835168.1

13. Acyl-CoA dehydrogenase (octanoyl-CoA) (ACOAD3f), EC 1.3.99.3
   FAD + Octanoyl-CoA (n-C8:0CoA) <=> FADH2 + Trans-Oct-2-enoyl-CoA  (cytosol)
   Genes: WP_066837265.1

14. Acetyl-CoA C-acyltransferase (octanoyl-CoA) (r) (ACACT4r), EC 2.3.1.9
   Acetyl-CoA + Octanoyl-CoA (n-C8:0CoA) <=> 3-Oxodecanoyl-CoA + CoA  (cytosol)
   Genes: WP_066832957.1

15. 3-hydroxyacyl-CoA dehydrogenase (3-oxodecanoyl-CoA) (HACD4), EC 1.1.1.35
   3-Oxodecanoyl-CoA + H+ + NADH <=> (S)-3-Hydroxydecanoyl-CoA + NAD+  (cytosol)
   Genes: WP_066831289.1

16. 3-hydroxyacyl-CoA dehydratase (3-hydroxydecanoyl-CoA) (ECOAH4), EC 4.2.1.74
   (S)-3-Hydroxydecanoyl-CoA <=> Trans-Dec-2-enoyl-CoA + H2O  (cytosol)
   Genes: WP_066830895.1 or WP_066835168.1

17. Acyl-CoA dehydrogenase (decanoyl-CoA) (ACOAD4f), EC 1.3.99.3
   Decanoyl-CoA (n-C10:0CoA) + FAD <=> Trans-Dec-2-enoyl-CoA + FADH2  (cytosol)
   Genes: WP_066837265.1

18. Acetyl-CoA C-acyltransferase (tetradecanoyl-CoA) (r) (ACACT7r), EC 2.3.1.9
   Acetyl-CoA + Tetradecanoyl-CoA (n-C14:0CoA) <=> 3-Oxohexadecanoyl-CoA + CoA  (cytosol)
   Genes: WP_066832957.1

19. 3-hydroxyacyl-CoA dehydrogenase (3-oxohexadecanoyl-CoA) (HACD7), EC 1.1.1.35
   3-Oxohexadecanoyl-CoA + H+ + NADH <=> (S)-3-Hydroxyhexadecanoyl-CoA + NAD+  (cytosol)
   Genes: WP_066831289.1

20. 3-hydroxyacyl-CoA dehydratase (3-hydroxyhexadecanoyl-CoA) (ECOAH7), EC 4.2.1.74
   (S)-3-Hydroxyhexadecanoyl-CoA <=> H2O + Trans-Hexadec-2-enoyl-CoA  (cytosol)
   Genes: WP_066830895.1 or WP_066835168.1

21. Acyl-CoA dehydrogenase (hexadecanoyl-CoA) (ACOAD7f), EC 1.3.99.3
   FAD + Palmitoyl-CoA (n-C16:0CoA) <=> FADH2 + Trans-Hexadec-2-enoyl-CoA  (cytosol)
   Genes: WP_066837265.1

22. 3-cis-2-trans-enoyl-CoA isomerase (CTECOAI7), EC 5.3.3.8
   Hexadecenoyl-CoA (n-C16:1CoA) <=> Trans-Hexadec-2-enoyl-CoA  (cytosol)
   Genes: WP_066835168.1

23. Acetyl-CoA carboxylase (ACCOAC), EC 6.4.1.2
   Acetyl-CoA + ATP + Bicarbonate => ADP + H+ + Malonyl-CoA + Phosphate  (cytosol)
   Genes: WP_066831463.1 and WP_066831466.1 and WP_066837973.1 and WP_066838395.1

24. Malonyl-CoA-ACP transacylase (MCOATA), EC 2.3.1.86
   Acyl carrier protein + Malonyl-CoA <=> CoA + Malonyl-[acyl-carrier protein]  (cytosol)
   Genes: WP_066833488.1 or (WP_048919546.1 and WP_066833488.1)

25. Beta-ketoacyl-ACP synthase (KAS14), EC 2.3.1.86
   Acetyl-ACP + H+ + Malonyl-[acyl-carrier protein] => Acyl carrier protein + Acetoacetyl-ACP + CO2  (cytosol)
   Genes: WP_066830241.1 or WP_066831457.1 or WP_066831956.1 or WP_066836743.1 or (WP_066830241.1 and WP_066831457.1)

26. Acetyl-CoA ACP transacylase (ACOATA), EC 2.3.1.86
   Acyl carrier protein + Acetyl-CoA <=> Acetyl-ACP + CoA  (cytosol)
   Genes: WP_066830241.1 or WP_066831303.1 or WP_066831457.1 or WP_066831956.1 or WP_066836743.1 or (WP_048919546.1 and WP_066831303.1)

27. Beta-ketoacyl-ACP synthase (2) (KAS15), EC 2.3.1.180
   Acetyl-CoA + H+ + Malonyl-[acyl-carrier protein] => Acetoacetyl-ACP + CO2 + CoA  (cytosol)
   Genes: WP_066830241.1 or WP_066831303.1 or WP_066831457.1 or WP_066831956.1 or (WP_066830241.1 and WP_066831457.1)

28. 3-hydroxy-myristoyl-ACP synthesis (KAS16)
   Dodecanoyl-ACP (n-C12:0ACP) + 2 H+ + Malonyl-[acyl-carrier protein] + NADPH => (R)-3-Hydroxytetradecanoyl-[acyl-carrier protein] + Acyl carrier protein + CO2 + NADP+  (cytosol)
   Genes: (WP_066830241.1 and WP_066838957.1) or (WP_066829557.1 and WP_066830241.1 and WP_066831457.1) or (WP_066830241.1 and WP_066831457.1 and WP_066834746.1) or (WP_066830241.1 and WP_066831457.1 and WP_066838957.1)

29. Malonyl-ACP decarboxylase (MACPD), EC 4.1.1.87
   H+ + Malonyl-[acyl-carrier protein] => Acetyl-ACP + CO2  (cytosol)
   Genes: WP_066830241.1 or WP_066831457.1 or WP_066831956.1

30. Acyl-CoA dehydrogenase (dodecanoyl-CoA) (ACOAD5f), EC 1.3.99.3
   Dodecanoyl-CoA (n-C12:0CoA) + FAD => Trans-Dodec-2-enoyl-CoA + FADH2  (cytosol)
   Genes: WP_066837265.1

31. 3-hydroxyacyl-CoA dehydratase (3-hydroxydodecanoyl-CoA) (ECOAH5), EC 4.2.1.74
   (S)-3-Hydroxydodecanoyl-CoA <=> Trans-Dodec-2-enoyl-CoA + H2O  (cytosol)
   Genes: WP_066830895.1 or WP_066835168.1

32. Acyl-CoA dehydrogenase (tetradecanoyl-CoA) (ACOAD6f), EC 1.3.99.3
   FAD + Tetradecanoyl-CoA (n-C14:0CoA) <=> FADH2 + Trans-Tetradec-2-enoyl-CoA  (cytosol)
   Genes: WP_066837265.1

33. 3-cis-2-trans-enoyl-CoA isomerase (CTECOAI6), EC 5.3.3.8
   Tetradecenoyl-CoA (n-C14:1CoA) <=> Trans-Tetradec-2-enoyl-CoA  (cytosol)
   Genes: WP_066835168.1

34. 3-hydroxyacyl-CoA dehydratase (3-hydroxytetradecanoyl-CoA) (ECOAH6), EC 4.2.1.74
   (S)-3-Hydroxytetradecanoyl-CoA <=> H2O + Trans-Tetradec-2-enoyl-CoA  (cytosol)
   Genes: WP_066830895.1 or WP_066835168.1

35. Acyl-CoA dehydrogenase (octadecanoyl-CoA) (ACOAD8f)
   FAD + Stearoyl-CoA (n-C18:0CoA) <=> FADH2 + Trans-Octadec-2-enoyl-CoA  (cytosol)
   Genes: WP_066837265.1

36. 3-cis-2-trans-enoyl-CoA isomerase (CTECOAI8), EC 5.3.3.8
   Octadecenoyl-CoA (n-C18:1CoA) <=> Trans-Octadec-2-enoyl-CoA  (cytosol)
   Genes: WP_066835168.1

37. 3-hydroxyacyl-CoA dehydratase (3-hydroxyoctadecanoyl-CoA) (ECOAH8), EC 4.2.1.134
   (S)-3-Hydroxyoctadecanoyl-CoA <=> H2O + Trans-Octadec-2-enoyl-CoA  (cytosol)
   Genes: WP_066835168.1

38. 3-hydroxyacyl-CoA dehydrogenase (3-oxododecanoyl-CoA) (HACD5), EC 1.1.1.35
   3-Oxododecanoyl-CoA + H+ + NADH <=> (S)-3-Hydroxydodecanoyl-CoA + NAD+  (cytosol)
   Genes: WP_066831289.1

39. 3-hydroxyacyl-CoA dehydrogenase (3-oxotetradecanoyl-CoA) (HACD6), EC 1.1.1.35
   3-Oxotetradecanoyl-CoA + H+ + NADH <=> (S)-3-Hydroxytetradecanoyl-CoA + NAD+  (cytosol)
   Genes: WP_066831289.1

40. 3-hydroxyacyl-CoA dehydrogenase (3-oxooctadecanoyl-CoA), peroxisomal (HACD8), EC 1.1.1.35
   3-Oxooctadecanoyl-CoA + H+ + NADH <=> (S)-3-Hydroxyoctadecanoyl-CoA + NAD+  (cytosol)
   Genes: WP_066831289.1

41. CDP-Diacylglycerol pyrophostatase (Ecoli) (CDAPPA_EC)
   H2O + 0.02 CDPdiacylglycerol (E coli) => CMP + 2 H+ + 0.02 Phosphatidate (E.coli)  (cytosol)

42. CDP-Diacylglycerol synthetase (Ecoli) (DASYN_EC)
   CTP + H+ + 0.02 Phosphatidate (E.coli) <=> Diphosphate + 0.02 CDPdiacylglycerol (E coli)  (cytosol)
   Genes: WP_082893409.1